O-Antigen nucleotide sugar biosynthesis - Tessaracoccus aquimaris
KEGG pathway tes00541
Organism: Tessaracoccus aquimaris (Prokaryotes > Bacteria > Actinomycetota > Tessaracoccus)
Projected from a reference pathway through KEGG orthologs, so not all of it need apply to this organism.
Class: Metabolism > Glycan biosynthesis and metabolism

The O-antigen is a repetitive glycan polymer with a repeat unit of two to six sugar residues, and comprises the outermost and immunogenic domain of the lipopolysaccharide (map00540). Most of the sugar residues are derived from nucleotide sugars and the genes for their biosynthesis seem to be well conserved among Gram-negative bacterial species. They include UDP-sugars synthesized from Glc-1P via UDP-Glc or from GlcNAc-1P via UDP-GlcNAc, GDP-sugars synthesized from Fru-6P via GDP-Man, and dTDP-sugars and CDP-sugars synthesized from Glc-1P via dTDP-Glc and CDP-Glc, respectively. CMP-sugars are also synthesized from UDP-GlcNAc. The O-antigen nucleotide sugar biosynthesis genes often form gene clusters with glycosyltransferase genes and other processing genes such as for translocation and polymerization.

dTDP-L-Rha biosynthesis, Glc-1P => dTDP-L-Rha (module M00793, complete in this genome):
Step 1: D-Glucose 1-phosphate => dTDP-glucose. dTTP + D-Glucose 1-phosphate <=> Diphosphate + dTDP-glucose (R02328, EC 2.7.7.24). Catalysed by glucose-1-phosphate thymidylyltransferase: BW730_01195, BW730_17445.
Step 2: dTDP-glucose => dTDP-4-oxo-6-deoxy-D-glucose. dTDP-glucose <=> dTDP-4-oxo-6-deoxy-D-glucose + H2O (R06513, EC 4.2.1.46). Catalysed by dTDP-glucose 4,6-dehydratase: BW730_17450.
Step 3: dTDP-4-oxo-6-deoxy-D-glucose <=> dTDP-4-dehydro-beta-L-rhamnose (R06514, EC 5.1.3.13). Catalysed by dTDP-4-dehydrorhamnose 3,5-epimerase/reductase: BW730_17455.
Step 4: dTDP-4-dehydro-beta-L-rhamnose => dTDP-L-rhamnose. dTDP-L-rhamnose + NADP+ <=> dTDP-4-dehydro-beta-L-rhamnose + NADPH + H+ (R02777, EC 1.1.1.133). Catalysed by dTDP-4-dehydrorhamnose 3,5-epimerase/reductase: BW730_17455.

Further reactions:
- UDP-glucose => UDP-glucuronate. UDP-glucose + H2O + 2 NAD+ <=> UDP-glucuronate + 2 NADH + 2 H+ (R00286, EC 1.1.1.22). Catalysed by UDPglucose 6-dehydrogenase: BW730_17140.
- UDP-2-acetamido-3-amino-2,3-dideoxy-alpha-D-glucuronate => UDP-2,3-diacetamido-2,3-dideoxy-alpha-D-glucuronate. Acetyl-CoA + UDP-2-acetamido-3-amino-2,3-dideoxy-alpha-D-glucuronate <=> CoA + UDP-2,3-diacetamido-2,3-dideoxy-alpha-D-glucuronate (R10100, EC 2.3.1.201). Catalysed by UDP-2-acetamido-3-amino-2,3-dideoxy-glucuronate N-acetyltransferase: BW730_16115.
- D-Mannose 1-phosphate <=> GDP-mannose. GTP + D-Mannose 1-phosphate <=> Diphosphate + GDP-mannose (R00885, EC 2.7.7.13). Catalysed by mannose-1-phosphate guanylyltransferase: BW730_09405.
- N-Acetylneuraminate => N-Acetyl-D-mannosamine. N-Acetylneuraminate <=> N-Acetyl-D-mannosamine + Pyruvate (R01811, EC 4.1.3.3). Catalysed by N-acetylneuraminate lyase: BW730_11875.
- D-Glucose 1-phosphate <=> UDP-glucose. UTP + D-Glucose 1-phosphate <=> Diphosphate + UDP-glucose (R00289, EC 2.7.7.9). Catalysed by UTP--glucose-1-phosphate uridylyltransferase: BW730_11515.
- N-Acetyl-alpha-D-glucosamine 1-phosphate => UDP-N-acetyl-alpha-D-glucosamine. UTP + N-Acetyl-alpha-D-glucosamine 1-phosphate <=> Diphosphate + UDP-N-acetyl-alpha-D-glucosamine (R00416, EC 2.7.7.23). Catalysed by bifunctional UDP-N-acetylglucosamine pyrophosphorylase / glucosamine-1-phosphate N-acetyltransferase: BW730_11295.

Compounds on the reference map, across all species:
UDP-glucose; UDP-N-acetyl-alpha-D-glucosamine; UDP-alpha-D-galactose; D-Fructose 6-phosphate; GDP-mannose; D-Glucose 1-phosphate; CMP-N-acetylneuraminate; UDP-glucuronate; UDP-N-acetyl-D-galactosamine; N-Acetylneuraminate; D-Mannose 6-phosphate; GDP-L-fucose; CDP-glucose; UDP-D-galacturonate; D-Mannose 1-phosphate; N-Acetyl-D-mannosamine; dTDP-4-dehydro-beta-L-rhamnose; dTDP-glucose; UDP-N-acetyl-D-mannosamine; CDP-4-dehydro-6-deoxy-D-glucose; GDP-4-dehydro-6-deoxy-D-mannose; CDP-abequose; UDP-L-iduronate; GDP-6-deoxy-D-talose; GDP-6-deoxy-D-mannose; dTDP-6-deoxy-beta-L-talose; dTDP-L-rhamnose; CDP-3,6-dideoxy-D-glucose; CDP-3,6-dideoxy-D-mannose; UDP-alpha-D-galactofuranose; dTDP-4-amino-4,6-dideoxy-D-glucose; CDP-4-dehydro-3,6-dideoxy-D-glucose; dTDP-4-amino-4,6-dideoxy-D-galactose; N-Acetyl-alpha-D-glucosamine 1-phosphate; UDP-N-acetyl-2-amino-2-deoxy-D-glucuronate; UDP-2-acetamido-4-dehydro-2,6-dideoxyglucose; UDP-2-acetamido-4-amino-2,4,6-trideoxy-alpha-D-glucose; dTDP-4-acetamido-4,6-dideoxy-D-glucose; UDP-N-acetyl-D-mannosaminouronate; dTDP-D-fucose; dTDP-4-oxo-6-deoxy-D-glucose; dTDP-3-oxo-6-deoxy-D-glucose; dTDP-3-amino-3,6-dideoxy-D-glucose; UDP-N-acetyl-D-galactosaminuronic acid; CDP-4-dehydro-3,6-dideoxy-D-glucose epimer; CDP-ascarylose; UDP-2,3-diacetamido-2,3-dideoxy-alpha-D-glucuronate; UDP-2,3-diacetamido-2,3-dideoxy-alpha-D-mannuronate; UDP-2-acetamido-2,6-dideoxy-beta-L-arabino-hexos-4-ulose; dTDP-3-amino-3,6-dideoxy-alpha-D-galactopyranose; dTDP-3-dehydro-6-deoxy-alpha-D-galactopyranose; UDP-4-amino-4,6-dideoxy-N-acetyl-beta-L-altrosamine; UDP-2,4-bis(acetamido)-2,4,6-trideoxy-beta-L-altropyranose; 2,4-Bis(acetamido)-2,4,6-trideoxy-beta-L-altropyranose; Pseudaminic acid; CMP-pseudaminic acid; dTDP-3-acetamido-3,6-dideoxy-alpha-D-galactopyranose; UDP-2-acetamido-3-amino-2,3-dideoxy-alpha-D-glucuronate; UDP-2-acetamido-2-deoxy-alpha-D-ribo-hex-3-uluronate; dTDP-4-acetamido-4,6-dideoxy-alpha-D-galactose; GDP-4-dehydro-3,6-dideoxy-alpha-D-mannose; GDP-beta-L-colitose; GDP-4-amino-4,6-dideoxy-alpha-D-mannose; GDP-4-acetamido-4,6-dideoxy-alpha-D-mannose; dTDP-alpha-D-fucofuranose; UDP-2-acetamido-2,6-dideoxy-beta-L-talose; UDP-2-acetamido-2,6-dideoxy-beta-L-lyxo-4-hexulose; UDP-N-acetyl-beta-L-fucosamine; UDP-2-acetamido-2-deoxy-alpha-D-galacturonamide; UDP-2,3-dideoxy-2-acetamido-3-acetamidino-alpha-D-mannuronic acid; UDP-2-acetamido-4-(D-alanylamino)-2,4,6-trideoxy-alpha-D-glucopyranose; UDP-2-acetamido-4-(D-alanylamino)-2,4,6-trideoxy-alpha-D-mannopyranose; 2-Acetamido-4-(D-alanylamino)-2,4,6-trideoxy-D-mannopyranose; 5-N-Acetyl-7-N-(D-alanyl)-legionaminic acid; CMP-5-N-acetyl-7-N-(D-alanyl)-legionaminic acid; UDP-2,4-diacetamido-2,4,6-trideoxy-beta-L-idose; UDP-2,4-diacetamido-2,4,6-trideoxy-beta-L-gulose; 2,4-Diacetamido-2,4,6-trideoxy-beta-L-gulose; 5,7-Diacetamido-3,5,7,9-tetradeoxy-L-glycero-D-galacto-non-2-ulosonic acid; CMP-5,7-diacetamido-3,5,7,9-tetradeoxy-L-glycero-D-galacto-non-2-ulosonic acid; dTDP-3-acetamido-3,6-dideoxy-alpha-D-glucose; UDP-2-acetamido-2,6-dideoxy-beta-L-mannose; UDP-2-acetamido-2,6-dideoxy-beta-L-glucose; UDP-2-acetamido-2,6-dideoxy-alpha-D-galactose; UDP-2-acetamido-2,6-dideoxy-alpha-D-glucose; UDP-2,6-dideoxy-2-acetamidino-beta-L-galactose; UDP-4-amino-4,6-dideoxy-N-acetyl-beta-L-idosamine; GDP-N-formyl-alpha-D-perosamine; UDP-2-acetamido-4-amino-2,4,6-trideoxy-D-galactose; UDP-2-acetamido-2-deoxy-L-altruronic acid

Modules complete in this genome:
- dTDP-L-Rha biosynthesis, Glc-1P => dTDP-L-Rha (M00793)

Related pathways:
- Amino sugar and nucleotide sugar metabolism
